L-histidine degradation into L-glutamate in Mangrovibacterium diazotrophicum

Class: Amino-acid degradation. Proteins placed by automatic annotation (unreviewed entries).

Sub-pathway: N-formimidoyl-L-glutamate from L-histidine
Step 1 of 3: histidine ammonia-lyase (EC 4.3.1.3). Genes: BC643_2202 (A0A419W8S6)
  L-histidine = trans-urocanate + NH4(+) [RHEA:21232]
Step 2 of 3: urocanate hydratase (EC 4.2.1.49). Genes: BC643_2204 (A0A419W8R3)
  4-imidazolone-5-propanoate = trans-urocanate + H2O [RHEA:13101]
Step 3 of 3: imidazolonepropionase (EC 3.5.2.7). Genes: BC643_0843 (A0A419W4X5)
  4-imidazolone-5-propanoate + H2O = N-formimidoyl-L-glutamate [RHEA:23660]

Not placed at a step:
Other members. Genes: BC643_0842 (A0A419W4X2)
